Organism: Brassica rapa
Source: PlantRegMap
Method: promoter motif matches that lie in conserved elements or pass the FunTFBS conservation filter

Targets with a functional binding site (FunTFBS) (120):
LOC103837466 LOC103858039 LOC103834853 LOC103869872 LOC103855477 LOC103860937 LOC103844447 LOC103837613 LOC103867933 LOC103833507 LOC103249159 LOC103831978 LOC103834636 LOC103836740 LOC103831979 LOC103850543 LOC103832022 LOC103854270 LOC103858699 LOC103846614 LOC103857810 LOC103834852 LOC103860833 LOC103850874 LOC103867534
LOC103870037 LOC103830510 LOC103858917 LOC103869980 LOC103830044 LOC103858684 LOC103853778 LOC103866619 LOC103842540 LOC103861043 LOC103863270 LOC103840411 LOC103842658 LOC103838346 LOC103870413 LOC103829781 LOC103868202 LOC103855501 LOC103832501 LOC103850305 LOC103858617 LOC103832158 LOC103846780 LOC103835908 LOC103839909
LOC103835722 LOC103835857 LOC103845137 LOC103830511 LOC103870046 LOC103829229 LOC103844223 LOC103872320 LOC103837891 LOC103829536 LOC103836608 LOC103861567 LOC103872730 LOC103856779 LOC103872054 LOC103860939 LOC103828157 LOC103840702 LOC103874914 LOC103869615 LOC103838894 LOC103874953 LOC103835378 LOC103861224 LOC103838671
LOC103836607 LOC103874237 LOC103830833 LOC103831919 LOC103832367 LOC103845367 LOC103857732 LOC103829589 LOC103868501 LOC103838325 LOC103830054 LOC103834656 LOC103844108 LOC103849323 LOC103855988 LOC103847422 LOC103860854 LOC103841891 LOC103874363 LOC103872086 LOC103874364 LOC103843710 LOC103852425 LOC103829505 LOC103834695
LOC103841656 LOC103865512 LOC103855346 LOC103846878 LOC103865118 LOC103839776 LOC103859703 LOC103863419 LOC103830278 LOC103846137 LOC103842669 LOC103837347 LOC103840412 LOC103839129 LOC103844243 LOC103854644 LOC103857276 LOC103840481 LOC103857165 LOC103866034

Targets with a motif in a conserved element (493):
LOC103829709, LOC103853205, LOC103862496, LOC103869045, LOC103851987, LOC103829758, LOC103872782, LOC103874276, TRNAD-GUC, LOC103867158, LOC103858693, TRNAH-GUG, LOC103859882, LOC103866667, LOC103872774, LOC103853633, LOC103846557, LOC103867434, LOC103864292, LOC103845593, LOC103831447, LOC103830127, LOC103871610, LOC103830172, LOC103827630,
LOC103836633, LOC103872901, LOC103867318, LOC103850178, LOC103861927, LOC103861846, LOC103864291, LOC103828109, LOC103849745, LOC103836976, LOC103872539, LOC103832182, LOC103856471, LOC103841145, LOC103856894, LOC103836440, LOC103855889, LOC103850713, LOC103843355, LOC103859880, LOC103841487, LOC103834410, TRNAP-UGG, LOC103828800, LOC103874685,
LOC103844535, LOC103849298, LOC103856487, LOC103869049, LOC103842932, LOC103870257, LOC103846867, LOC103845564, LOC103850463, LOC103863119, LOC103858874, LOC103870633, LOC103872718, LOC103861904, LOC103857913, LOC103846460, LOC103860098, LOC103863384, LOC103854963, LOC103852120, LOC103829360, LOC103865356, LOC103850005, LOC103872447, LOC103846397,
LOC103854643, LOC103851188, LOC103874824, LOC103842130, LOC103851900, LOC103860382, LOC103868693, LOC103860553, LOC103859690, LOC103843455, LOC103846591, LOC103836883, LOC103868016, LOC103838461, LOC103845632, LOC103845093, LOC103846695, LOC103838131, LOC103847393, LOC103862966, LOC103873785, LOC103842503, LOC103871949, LOC103863414, LOC103860732,
LOC103835533, LOC103840142, LOC103873479, LOC103863897, LOC103843381, LOC103838577, LOC103866775, LOC103860555, LOC103839362, LOC103857844, LOC103870932, LOC103867016, LOC103836924, LOC103863788, LOC103842858, LOC103837555, LOC103852195, LOC103863228, LOC103865869, LOC103845404, LOC103867571, LOC103841596, LOC103866931, LOC103842991, LOC103866345,
LOC103845634, LOC103859586, LOC103841065, LOC103844505, LOC103860664, LOC103846718, LOC103828079, LOC103844623, LOC103837684, LOC103841127, LOC103856099, LOC103870012, LOC103867051, LOC103865628, LOC103869720, LOC103849860, LOC103874562, LOC103835503, LOC103855892, LOC103854618, LOC103836130, LOC103841161, LOC103856861, LOC103858905, LOC103869461,
LOC103841413, LOC103861098, LOC103842430, LOC103849461, LOC103841686, LOC103860885, LOC103831592, LOC103850112, LOC103843144, LOC103836471, LOC103855607, TRNAL-UAG, LOC103855350, LOC103857200, LOC103872538, LOC103845249, LOC103864030, LOC103871924, LOC103836467, LOC103841241, LOC103859118, LOC103837906, LOC103839029, LOC103864974, LOC103852953,
LOC103841592, LOC103832216, LOC103846694, LOC103866409, LOC103830140, LOC103839286, LOC103845908, LOC103850602, LOC103828263, LOC103859073, LOC103839156, LOC103865897, LOC103856215, LOC103846737, LOC103862463, LOC103875098, LOC103874185, LOC103869167, LOC103846305, LOC103874973, LOC103829720, LOC103836469, LOC103875265, LOC103837046, LOC103834998,
TRNAL-CAA, LOC103858948, LOC103834053, LOC103864279, LOC103858904, LOC103828025, LOC103831578, LOC103855594, LOC103845474, LOC103866047, LOC103875224, LOC103833547, LOC103829540, LOC103861346, LOC103871688, LOC103868499, LOC103852622, LOC103869096, LOC103839794, LOC103841515, LOC103874686, LOC103870077, LOC103831581, LOC103873589, LOC103869497,
LOC103863416, LOC103863491, LOC103873837, LOC103846561, LOC103846813, LOC103872751, LOC103864977, LOC103836096, LOC103836097, LOC103873919, LOC103870624, LOC103830979, LOC103850484, LOC103835472, LOC103871143, LOC103830379, LOC103854283, LOC103855435, LOC103848571, LOC103842068, LOC103874584, LOC103866506, LOC103867904, LOC103875264, LOC103871871,
LOC103847102, TRNAV-GAC, LOC103873838, LOC103831543, LOC103848557, LOC103865203, LOC103867540, LOC103860435, TRNAE-CUC, LOC103873010, LOC103830362, LOC103860307, LOC103847275, LOC103828682, LOC103851300, LOC103863779, LOC103847218, LOC103839543, LOC103842383, LOC103868498, LOC103867240, LOC103829958, LOC103848641, LOC103874526, LOC103855059,
LOC103857718, LOC103840718, LOC103840823, LOC103836470, LOC103853072, LOC103837002, LOC103866930, LOC103870976, LOC103869941, LOC103855813, LOC103861516, LOC103875312, LOC103862751, LOC103846697, LOC103856740, LOC103841706, LOC103855280, LOC103868194, LOC103858473, LOC103857740, LOC103865585, LOC103836007, LOC103856646, LOC103843019, LOC103838138,
LOC103829050, LOC103860535, LOC103832639, LOC103855888, LOC103854076, LOC103835729, LOC103871090, LOC103866975, LOC103870475, LOC103865340, LOC103829512, LOC103830033, LOC103831330, LOC103862979, LOC103853087, LOC103838427, LOC103850793, LOC103842957, LOC103871967, LOC103872856, LOC103837517, LOC103863418, LOC103873249, LOC103832588, LOC103841232,
LOC103841262, LOC103851189, LOC103845780, LOC103837118, LOC103872710, LOC103845560, LOC103858881, LOC103828537, LOC103868074, LOC103845095, LOC103868806, LOC103829423, LOC103858708, LOC103874623, LOC103831203, LOC103828582, LOC103843109, LOC103837881, LOC103868066, LOC103852866, TRNAS-CGA, LOC103868192, LOC103837455, LOC103847576, LOC103850776,
LOC103863472, LOC103843020, LOC103833932, LOC103832107, LOC103844736, LOC103846070, LOC103863870, LOC103864985, LOC103851039, LOC103848074, LOC103866862, LOC103829124, LOC103847360, LOC103872077, LOC103829165, LOC103840552, LOC103847191, LOC103865853, LOC103844017, LOC103857877, LOC103871064, LOC103872412, LOC103863415, LOC103845594, LOC103834743,
LOC103847578, LOC103835872, LOC103834271, LOC103834588, LOC103872001, LOC103870005, LOC103873738, LOC103867033, LOC103871228, LOC103869908, LOC103842082, LOC103874481, LOC103865269, LOC103863782, LOC103834253, LOC103842067, LOC103858621, LOC103874351, LOC103834711, LOC103858549, LOC103869727, LOC103868099, LOC103836618, LOC103875352, LOC103837634,
LOC103856349, LOC103832410, LOC103837244, LOC103830660, LOC103869745, LOC103831331, LOC103845100, LOC103839071, LOC103869441, LOC103861341, LOC103844832, LOC103869940, LOC103838382, LOC103846354, LOC103851385, LOC103871224, LOC103835784, LOC103852041, LOC103834869, LOC103838149, LOC103828105, LOC103858746, LOC103828106, LOC103843499, LOC103831042,
LOC103858581, LOC103858884, LOC103842129, LOC103830340, LOC103850651, LOC103842011, LOC103865336, LOC103870175, LOC103842657, LOC103837752, LOC103843642, LOC103852099, LOC103867243, LOC103845104, LOC103842048, LOC103835859, LOC103843514, LOC103870973, LOC103841428, LOC103853163, LOC103869460, TRNAR-ACG, LOC103845633, LOC103858598, LOC103846458,
LOC103835827, LOC103863639, LOC103847229, LOC103873522, LOC103865096, LOC103829982, LOC103870010, LOC103848725, LOC103840967, LOC103830987, LOC103869579, LOC103864160, LOC103869578, LOC103841794, LOC103834051, LOC103874994, LOC103827782, LOC103837686, LOC103869637, LOC103839361, LOC103850951, LOC103843262, LOC103869087, LOC103832627, LOC103846294,
LOC103860837, TRNAY-GUA, LOC103843464, LOC103835386, LOC103866380, LOC103867431, LOC103838951, LOC103869922, TRNAL-AAG, MIR164A, LOC103854239, LOC103863920, LOC103838232, LOC103841159, LOC103855649, LOC103839484, LOC103860669, LOC103860836

Regulon: LOC103849035 targets
Product: transcription factor bHLH104
